Protein glycosylation in Bradyrhizobium macuxiense

Class: Protein modification. Proteins placed by automatic annotation (unreviewed entries).

Other members. Genes: AS156_20145 (A0A109JDZ5), FBZ93_109335 (A0A560LHV3), FBZ93_106221 (A0A560LS93), FBZ93_104547 (A0A560M0Q4)
